Carbohydrate-active enzymes of one genome, by CAZy family (locus or protein name [GenBank protein]).
Glycoside Hydrolases (GH) in 27 proteins; GlycosylTransferases (GT) in 42 proteins; Polysaccharide Lyases (PL) in 1 proteins; Carbohydrate Esterases (CE) in 4 proteins; Carbohydrate-Binding Modules (CBM) in 11 proteins

GH3 (2): CAter282_1532 [AMP09321.1]; CAter282_1393 (HexI) [AMP09182.1]
GH5 (1): CAter282_2968 [AMP10689.1]
GH15 (1): CAter282_2696 [AMP10426.1]
GH18 (1): CAter282_1396 (ChIII) [AMP09185.1]
GH23 (4): CAter282_4129 [AMP11789.1]; CAter282_1846 [AMP09619.1]; CAter282_3976 [AMP11645.1]; CAter282_3229 [AMP10934.1]
GH23+CBM50+CBM50 (1): CAter282_2985 [AMP10706.1]
GH31 (1): CAter282_0709 [AMP08512.1]
GH54+CBM13 (1): CAter282_0283 (AbfB) [AMP08105.1]
GH73 (1): CAter282_0938 (FlgJ) [AMP08736.1]
GH74 (1): CAter282_2329 [AMP10077.1]
GH88 (1): CAter282_0405 [AMP08221.1]
GH102 (1): CAter282_0663 [AMP08471.1]
GH103 (1): CAter282_3801 (MltB) [AMP11479.1]
GH186 (2): CAter282_3023 [AMP10740.1]; CAter282_3025 (MdoG) [AMP10742.1]
GHnc (4): CAter282_1395 [AMP09184.1]; CAter282_0165 [AMP07989.1]; CAter282_2593 [AMP10329.1]; CAter282_4233 (RlpA) [AMP11893.1]
GT1 (1): CAter282_2865 [AMP10589.1]
GT2 (12): CAter282_1929 (ArnC) [AMP09695.1]; CAter282_3024 [AMP10741.1]; CAter282_3688 [AMP11371.1]; CAter282_1562 [AMP09348.1]; CAter282_2513 [AMP10252.1]; CAter282_2967 [AMP10688.1]; CAter282_0788 [AMP08591.1]; CAter282_0583 [AMP08393.1]; CAter282_0782 [AMP08585.1]; CAter282_0779 [AMP08582.1]; CAter282_0789 [AMP08592.1]; CAter282_0787 [AMP08590.1]
GT4 (6): CAter282_3347 [AMP11042.1]; CAter282_3350 [AMP11043.1]; CAter282_2970 (fragment) [AMP10691.1]; CAter282_3359 [AMP11052.1]; CAter282_3358 [AMP11051.1]; CAter282_0780 (fragment) [AMP08583.1]
GT8 (2): CAter282_0809 [AMP08612.1]; CAter282_1012 [AMP08807.1]
GT9 (2): CAter282_1010 [AMP08806.1]; CAter282_0797 (RfaC) (fragment) [AMP08600.1]
GT19 (1): CAter282_3119 (LpxB) [AMP10826.1]
GT20 (1): CAter282_2695 (OtsA) [AMP10425.1]
GT26 (1): CAter282_2965 [AMP10686.1]
GT28 (2): CAter282_4031 (MurG) [AMP11698.1]; CAter282_4511 (fragment) [AMP12171.1]
GT30 (1): CAter282_0807 [AMP08610.1]
GT41 (1): CAter282_2348 [AMP10096.1]
GT41+GT41 (1): CAter282_3080 [AMP10791.1]
GT51 (5): CAter282_1584 [AMP09370.1]; CAter282_1983 (PbpC) [AMP09746.1]; CAter282_0369 [AMP08187.1]; CAter282_0755 (MtgA) [AMP08558.1]; CAter282_0234 (MrcA) [AMP08056.1]
GT83 (1): CAter282_1932 [AMP09698.1]
GT84+GH189+GH94 (1): CAter282_2387 [AMP10133.1]
GT104 (1): CAter282_1630 [AMP09412.1]
GT119 (2): CAter282_4235 (MrdB) [AMP11895.1]; CAter282_4032 (FtsW) [AMP11699.1]
GT121 (1): CAter282_0810 [AMP08613.1]
PL5 (1): CAter282_1252 [AMP09044.1]
CE4 (1): CAter282_3473 [AMP11162.1]
CE9 (2): CAter282_1792 (NagA) [AMP09568.1]; CAter282_1391 (NagA) [AMP09180.1]
CE11 (1): CAter282_4023 (LpxC) [AMP11690.1]
CBM5 (1): CAter282_2690 [AMP10420.1]
CBM5+GH18 (2): CAter282_1397 (ChII) [AMP09186.1]; CAter282_1407 [AMP09196.1]
CBM50 (4): CAter282_2553 [AMP10290.1]; CAter282_2496 [AMP10237.1]; CAter282_4224 [AMP11884.1]; CAter282_3200 [AMP10905.1]
CBM108+CBM32 (1): CAter282_2331 (fragment) [AMP10079.1]

The entry described above is Collimonas arenae Ter282.